Organism: Solanum tuberosum
Source: MapMan bin assignment (Mercator4 v7, UniTato)

Genes assigned to this bin (2):
- Soltu.DM.06G000770
- Soltu.DM.01G022790

MapMan bin: DNA damage response > DNA damage sensing and signalling > regulatory protein *(XIP)
Identifier: 13.1.4
Parent bin: DNA damage response > DNA damage sensing and signalling
